# O-Antigen repeat unit biosynthesis - Streptomyces aureoverticillatus
KEGG pathway saov00542
Organism: Streptomyces aureoverticillatus (Prokaryotes > Bacteria > Actinomycetota > Streptomyces)
Projected from a reference pathway through KEGG orthologs, so not all of it need apply to this organism.
Class: Metabolism > Glycan biosynthesis and metabolism

O-antigen is a repetitive glycan polymer synthesized as the most variable part in the lipopolysaccharide (LPS) biosynthesis (map00541). Structural diversity of O-antigen repeat units results from genetic diversity as summarized here for completely sequenced Escherichia coli genomes, many of which are for pathogenic strains.

Genes
G3H79_11185: undecaprenyl/decaprenyl-phosphate alpha-N-acetylglucosaminyl 1-phosphate transferase [K02851; EC 2.7.8.33, 2.7.8.35]
